MapMan bin: Photosynthesis > photorespiration > serine hydroxymethyltransferase (SHM)
Species: Medicago truncatula
Database: MapMan bin assignment (PLAZA 5.0)
Identifier: 1.3.5
Parent bin: Photosynthesis > photorespiration

Genes assigned to this bin (7):
Medtr2g006570 Medtr2g018290 Medtr3g073470 Medtr3g084310 Medtr5g030950 Medtr5g067060 Medtr8g081510
